Regulon: LOC107405158 targets
Species: Ziziphus jujuba
Database: PlantRegMap
Method: promoter scan with the factor's binding motif, no further support

Genes with the motif in their promoter (494):
LOC107432360, LOC107411739, LOC107420140, LOC107417611, LOC107408614, TRNAG-GCC, LOC107424541, LOC107411922, LOC107418679, LOC107435198, LOC107415753, LOC107432447, LOC107428826, LOC107426306, LOC107409351, LOC107429791, LOC107413258, LOC107435969, LOC107413410, LOC107431798, LOC107422105, LOC107424642, LOC107404421, LOC107420396, LOC107425995,
LOC107424529, LOC107415368, LOC107418757, LOC107425079, LOC107432384, LOC107416771, LOC107421635, LOC107420798, LOC107407402, LOC107427265, LOC107421106, LOC107432789, LOC107424437, LOC107423908, LOC107414260, LOC107403405, LOC107429039, LOC107414873, LOC107433325, LOC107427886, LOC107422922, LOC107412229, LOC107418007, LOC107430940, LOC107416524,
LOC107416947, LOC107434859, LOC107417892, LOC107418758, LOC107420264, LOC107413335, LOC107423319, LOC107403611, LOC107413802, LOC107430095, LOC107407938, LOC107430014, LOC107420621, LOC107405240, LOC107404258, LOC107427514, LOC107432218, LOC107416276, LOC107417375, LOC107405093, LOC107423630, LOC107414400, LOC107422286, LOC107426287, LOC107405585,
LOC107414077, LOC107411745, LOC107413240, LOC107434251, LOC107420742, LOC107425831, LOC107414316, LOC107426255, LOC107428573, LOC107414364, LOC107419261, LOC107426335, LOC107421069, LOC107430386, LOC107407379, LOC107433958, LOC107428531, LOC107426034, LOC107411403, LOC107408375, LOC107424980, LOC107406720, LOC107421534, LOC107435726, LOC107411342,
LOC107411295, LOC107407404, LOC107428758, LOC107426749, LOC107421115, LOC107431559, LOC107417639, LOC107404470, LOC107421207, LOC107417318, LOC107421730, LOC107404878, LOC107425383, LOC107421864, LOC107432697, LOC107413012, LOC107428523, LOC107423745, LOC107407478, LOC107435635, LOC107429523, LOC107412960, LOC107409013, LOC107404069, LOC107424826,
LOC107429894, LOC107413484, LOC107423445, LOC107434429, LOC107429520, LOC107404710, LOC107413166, LOC107415381, LOC107425379, LOC107409540, LOC107412594, LOC107429702, LOC107405153, LOC107435282, LOC107421252, LOC107419198, LOC107427763, LOC107412821, LOC107430422, LOC107432823, LOC107433939, LOC107403879, LOC107424248, LOC107407370, LOC107406640,
LOC107411125, LOC107406105, TRNAI-AAU, LOC107427106, LOC107407227, LOC107415679, LOC107429637, LOC107429778, LOC107404046, LOC107424710, LOC107421580, LOC107429557, LOC107432126, LOC107405801, LOC107414633, LOC107434046, LOC107422699, LOC107412913, LOC107423611, LOC107409281, LOC107411543, LOC107428243, LOC107423836, LOC107403773, LOC107435460,
LOC107424808, LOC107430281, LOC107418490, LOC107434495, LOC107405687, LOC107420068, LOC107408244, LOC107414214, LOC107421531, LOC107406475, LOC107414662, LOC107406272, LOC107423194, LOC107433377, LOC107413436, LOC107404900, LOC107413659, LOC107407705, LOC107413497, LOC107421436, LOC107435374, LOC107428388, LOC107414003, LOC107433237, LOC107434204,
LOC107422075, LOC107428303, LOC107414867, LOC107424468, LOC107413600, LOC107424552, LOC107410468, LOC107416183, LOC107415728, LOC107404048, LOC107435983, LOC107417965, LOC107413871, LOC107427631, LOC107404056, LOC107416051, LOC107422076, LOC107434111, LOC107408030, LOC107425641, LOC107424731, LOC107413506, LOC107421938, LOC107416719, LOC107418399,
LOC107420119, LOC107435548, LOC107413634, LOC107419251, LOC107423404, LOC107406378, LOC107413623, LOC107413035, LOC107424882, LOC107431978, LOC107409234, LOC107424725, LOC107406197, LOC107432939, LOC107430501, LOC107432945, LOC107429215, LOC107419268, LOC107425930, LOC107417204, LOC107403504, LOC107416386, LOC107407484, LOC107411366, LOC107419216,
LOC107417305, LOC107412945, LOC107406379, LOC107422846, LOC107423955, LOC107434015, LOC107431135, LOC107413500, LOC107415342, LOC107423779, LOC107416255, LOC107406567, LOC107432797, LOC107432933, LOC107417445, LOC107420084, LOC107425533, LOC107431592, LOC107430716, LOC107404963, LOC107431938, LOC107416411, LOC107433629, LOC107410941, LOC107412297,
LOC107422565, LOC107423032, LOC107420399, LOC107421691, LOC107418240, LOC107415772, LOC107425254, LOC107433020, LOC107404195, LOC107426598, LOC107426150, LOC107411153, LOC107422975, LOC107414957, LOC107417167, LOC107432590, LOC107430241, LOC107414541, LOC107421312, LOC107418323, LOC107432501, LOC107434188, LOC107405811, LOC107407555, LOC107422320,
LOC107435284, LOC107426272, LOC107424859, LOC107422897, LOC107425318, LOC107426735, LOC107435687, LOC107408605, LOC107435677, LOC107415128, LOC107433144, LOC107421762, LOC107421027, LOC107431003, LOC107427153, LOC107420135, LOC107413840, LOC107432258, LOC107411041, LOC107409590, LOC107415127, LOC107430882, LOC107425071, LOC107428135, LOC107419767,
LOC107414079, LOC107430455, LOC107410516, LOC107411803, LOC107435017, LOC107410510, LOC107422838, LOC107430984, LOC107407423, LOC107416770, LOC107418333, LOC107420476, LOC107407098, LOC107424483, LOC107429138, LOC107425537, LOC107431090, LOC107421095, LOC107412898, LOC107414969, LOC107429836, LOC107426044, LOC107425125, LOC107425068, LOC107408272,
LOC107405905, LOC107423229, LOC107423061, LOC107411199, LOC107413920, LOC107412202, LOC107412486, LOC107413027, LOC107434226, LOC107418398, LOC107409311, LOC107416514, LOC107405469, LOC107416503, LOC107403624, LOC107405608, LOC107423819, LOC107435758, LOC107415223, LOC107407591, LOC107404411, LOC107424660, TRNAL-UAG, LOC107407243, LOC107427510,
LOC107428143, LOC107434778, LOC107414480, LOC107412173, LOC107410318, LOC107432859, LOC107410854, LOC107430220, LOC107406637, LOC107419904, LOC107414173, LOC107426002, LOC107410789, LOC107415259, LOC107422564, LOC107404312, LOC107418512, LOC107425225, LOC107428545, LOC107403601, LOC107425035, LOC107415890, LOC107427189, LOC107412124, LOC107422196,
LOC107422817, LOC107432035, LOC107409099, LOC107415446, LOC107410645, LOC107432804, LOC107418941, LOC107433077, LOC107426773, LOC107425656, LOC107419809, LOC107415089, LOC107432355, LOC107429655, LOC107435128, LOC107413735, LOC107424009, LOC107426487, LOC107423290, LOC107405784, LOC107421823, LOC107434784, LOC107429750, LOC107419991, LOC107429635,
LOC107412443, LOC107406554, LOC107424257, LOC107434464, LOC107423696, LOC107425804, LOC107415765, LOC107431674, LOC107410281, LOC107420943, LOC107407745, LOC107414764, LOC107429148, LOC107405852, LOC107433628, LOC107419230, LOC107413043, LOC107429612, LOC107409027, LOC107413164, LOC107429079, LOC107418560, LOC107404702, LOC107430301, LOC107407314,
LOC107416165, LOC107411222, LOC107420944, LOC107430930, LOC107406887, LOC107433286, LOC107419044, LOC107432308, LOC107429310, LOC107428937, LOC107423817, LOC107411477, LOC107408545, LOC107429943, LOC107434108, LOC107425294, LOC107413575, LOC107410938, LOC107431507, LOC107418890, LOC107403363, LOC107434028, LOC107418913, LOC107404358, LOC107427951,
LOC107413055, LOC107407397, LOC107410735, LOC107403650, LOC107423608, LOC107415731, LOC107425763, TRNAK-CUU, LOC107405948, LOC107435456, LOC107434496, LOC107434626, LOC107431733, LOC107414971, LOC107405966, LOC107432311, LOC107424935, LOC107422759, LOC107428732
